Fructose and mannose metabolism in Methylibium petroleiphilum PM1
Subsystem of EMBL GEMs Methylibium petroleiphilum PM1, a genome-scale metabolic model of Methylibium petroleiphilum PM1. It holds 3 reactions and 3 genes.
The model file names no subsystems; reactions are grouped by the subsystem or pathway that their identifiers have in BiGG, VMH, KEGG or MetaCyc, so a group may be only a fragment of its pathway.

1. D Fructose 1 phosphate D glyceraldehyde 3 phosphate lyase, EC 4.1.2.13
   D-Fructose 1-phosphate <-> Dihydroxyacetone phosphate + D-Glyceraldehyde  (cytosol)
   Genes: WP_011827892.1

2. Mannose 1 phosphate guanylyltransferase, EC 2.7.7.13
   GTP + H+ + D-Mannose 1-phosphate -> GDP-D-mannose + Diphosphate  (cytosol)
   Genes: WP_011827858.1

3. D sorbitol dehydrogenase  D fructose producing, EC 1.1.1.15
   NAD+ + D-Sorbitol -> D-Fructose + H+ + NADH  (cytosol)
   Genes: WP_011828536.1